Organism: Aquaspirillum LM1, genome GCF_002002905.1 (Betaproteobacteria); 4 of 4 orthologous groups of one pathway present.

- SerA, Phosphoglycerate dehydrogenase (COG0111; EC 1.1.1.95): BXU06_RS03300 (WP_077302626.1, 409 aa)
  (2R)-3-phosphoglycerate + NAD(+) = 3-phosphooxypyruvate + NADH + H(+)
- SerC, Phosphoserine aminotransferase (COG1932; EC 2.6.1.52): BXU06_RS06525 (WP_077297949.1, 361 aa)
  (1) O-phospho-L-serine + 2-oxoglutarate = 3-phosphooxypyruvate + L-glutamate. (2) 4-(phosphooxy)-L-threonine + 2-oxoglutarate = (R)-3-hydroxy-2-oxo-4-phosphooxybutanoate + L-glutamate
- SerB, Phosphoserine phosphatase (COG0560; EC 3.1.3.3): BXU06_RS01965 (WP_077296316.1, 282 aa), BXU06_RS07655 (WP_077298352.1, 221 aa)
  (1) O-phospho-L-serine + H2O = L-serine + phosphate. (2) O-phospho-D-serine + H2O = D-serine + phosphate
- GlyA, Glycine/serine hydroxymethyltransferase (COG0112; EC 2.1.2.1): BXU06_RS09380 (WP_077298928.1, 415 aa)
  (6R)-5,10-methylene-5,6,7,8-tetrahydrofolate + glycine + H2O = (6S)-5,6,7,8-tetrahydrofolate + L-serine

Pathway or system: Serine biosynthesis.
